Regulon: Cagra.1707s0011 targets
Species: Capsella grandiflora
Database: PlantRegMap
Method: promoter motif matches that lie in conserved elements or pass the FunTFBS conservation filter

Targets with a functional binding site (FunTFBS) (25):
Cagra.3392s0001, Cagra.1629s0028, Cagra.0096s0044, Cagra.5341s0005, Cagra.1226s0081, Cagra.1317s0057, Cagra.1508s0080, Cagra.1504s0056, Cagra.0925s0056, Cagra.1504s0057, Cagra.5249s0029, Cagra.2350s0064, Cagra.0094s0011, Cagra.0094s0031, Cagra.1036s0037, Cagra.2991s0051, Cagra.4849s0005, Cagra.9801s0018, Cagra.0167s0012, Cagra.2826s0012, Cagra.3775s0003, Cagra.1838s0002, Cagra.5647s0052, Cagra.2438s0022, Cagra.1317s0058

Targets with a motif in a conserved element (100):
Cagra.5414s0054, Cagra.1508s0139, Cagra.0096s0027, Cagra.5118s0049, Cagra.0894s0002, Cagra.9568s0010, Cagra.0342s0008, Cagra.3519s0009, Cagra.3807s0054, Cagra.0338s0017, Cagra.12385s0007, Cagra.4396s0023, Cagra.2552s0012, Cagra.1508s0140, Cagra.1398s0044, Cagra.0897s0017, Cagra.6624s0013, Cagra.4195s0001, Cagra.3392s0020, Cagra.0503s0001, Cagra.0824s0022, Cagra.0605s0080, Cagra.2637s0007, Cagra.5770s0008, Cagra.1043s0010,
Cagra.3364s0016, Cagra.0664s0036, Cagra.3346s0017, Cagra.1085s0081, Cagra.1838s0016, Cagra.0096s0087, Cagra.0807s0029, Cagra.1189s0050, Cagra.0248s0011, Cagra.1952s0032, Cagra.2104s0003, Cagra.1393s0003, Cagra.0605s0079, Cagra.2471s0036, Cagra.1393s0002, Cagra.2315s0005, Cagra.0612s0024, Cagra.1655s0003, Cagra.0690s0047, Cagra.1671s0219, Cagra.0463s0003, Cagra.12206s0002, Cagra.1945s0003, Cagra.4031s0011, Cagra.9490s0002,
Cagra.1033s0013, Cagra.1597s0019, Cagra.0613s0015, Cagra.2350s0065, Cagra.2771s0002, Cagra.3501s0013, Cagra.5647s0005, Cagra.1232s0003, Cagra.2637s0004, Cagra.0342s0050, Cagra.0133s0112, Cagra.0796s0019, Cagra.1671s0218, Cagra.0551s0067, Cagra.3519s0010, Cagra.0562s0010, Cagra.2438s0039, Cagra.2197s0044, Cagra.0664s0015, Cagra.1945s0004, Cagra.1398s0043, Cagra.4290s0001, Cagra.0684s0039, Cagra.1742s0026, Cagra.0007s0034,
Cagra.1043s0008, Cagra.3807s0055, Cagra.4395s0101, Cagra.3392s0019, Cagra.0003s0038, Cagra.1393s0001, Cagra.0897s0061, Cagra.0906s0015, Cagra.0456s0013, Cagra.0888s0010, Cagra.16111s0005, Cagra.1952s0013, Cagra.0612s0025, Cagra.6207s0002, Cagra.4497s0007, Cagra.0338s0018, Cagra.0447s0005, Cagra.0096s0005, Cagra.5588s0003, Cagra.1884s0010, Cagra.0690s0046, Cagra.1968s0066, Cagra.0342s0035, Cagra.1695s0004, Cagra.2495s0029
